# Base excision repair - Leucobacter rhizosphaerae
KEGG pathway lrp03410
Organism: Leucobacter rhizosphaerae (Prokaryotes > Bacteria > Actinomycetota > Leucobacter)
Derived from the reference map by orthology, which does not show that the pathway is active here.
Class: Genetic Information Processing > Replication and repair

Genes:
MUN76_04795: uracil-DNA glycosylase [K03648; EC 3.2.2.27]
MUN76_06695: A/G-specific adenine glycosylase [K03575; EC 3.2.2.31]
MUN76_02270: DNA-3-methyladenine glycosylase [K03652; EC 3.2.2.21]
mutM (MUN76_01815): bifunctional DNA-formamidopyrimidine glycosylase/DNA-(apurinic or apyrimidinic site) lyase [K10563; EC 3.2.2.23, 4.2.99.18]
MUN76_01620: Fpg/Nei family DNA glycosylase [K05522; EC 3.2.2.-, 4.2.99.18]
MUN76_08100: helix-turn-helix domain-containing protein [K13529; EC 3.2.2.21]
MUN76_01450: DNA-3-methyladenine glycosylase I [K01246; EC 3.2.2.20]
MUN76_11965: exodeoxyribonuclease III [K01142; EC 3.1.11.2]
MUN76_11970: exodeoxyribonuclease III [K01142; EC 3.1.11.2]
polA (MUN76_03490): DNA polymerase I [K02335; EC 2.7.7.7]
ligA (MUN76_01445): NAD-dependent DNA ligase LigA [K01972; EC 6.5.1.2]
